Organism: Eucalyptus grandis

Inferred computationally, by protein orthology, from the curated rice pathway; names of forms and residue numbers follow that pathway's proteins.

Steps in order:

Step 1: Binding of RFC
RNA primer:origin duplex:DNA primer + RFC heteropentamer -> RFC heteropentamer:RNA primer:DNA primer:origin duplex
Compartment: nucleoplasm
Where:
  RNA primer:origin duplex:DNA primer = complex of DNA primer, RNA primer:origin duplex:DNA polymerase alpha:primase complex
  RNA primer:origin duplex:DNA polymerase alpha:primase complex = complex of RNA primer, origin of replication, DNA polymerase alpha:primase
  DNA polymerase alpha:primase = complex of LOC104457116, LOC104433642, LOC104415662, Ghost homologue of POLA4
  RFC heteropentamer = complex of LOC104421373, LOC104450918, LOC104450925, LOC104441792, Homologues of RFC5
  Homologues of RFC5 = any of EUGRSUZ_A02136, LOC104443285
  RFC heteropentamer:RNA primer:DNA primer:origin duplex = complex of RFC heteropentamer, RNA primer:origin duplex:DNA primer
Follows, from another pathway: Synthesis of 20 nucelotide primer at origin
Next: step 2

Step 2: Formation of sliding clamp
RFC heteropentamer:RNA primer:DNA primer:origin duplex + PCNA homotrimer + ATP -> ADP + RFC heteropentamer:RNA primer:DNA primer:origin duplex:PCNA homotrimer
Compartment: nucleoplasm
Where:
  PCNA homotrimer = complex of 3 LOC104422418
  RFC heteropentamer:RNA primer:DNA primer:origin duplex:PCNA homotrimer = complex of RFC heteropentamer, RNA primer:origin duplex:DNA primer, PCNA homotrimer
Next: step 3

Step 3: Dissociation of RFC after sliding clamp formation
RFC heteropentamer:RNA primer:DNA primer:origin duplex:PCNA homotrimer -> RFC heteropentamer + RNA primer:DNA primer:origin duplex:PCNA homotrimer
Compartment: nucleoplasm
Where:
  RNA primer:DNA primer:origin duplex:PCNA homotrimer = complex of RNA primer:origin duplex:DNA primer, PCNA homotrimer
Next: step 4

Step 4: Formation of Processive complex
RNA primer:DNA primer:origin duplex:PCNA homotrimer + DNA polymerase delta tetramer -> Processive complex
Compartment: nucleoplasm
Where:
  DNA polymerase delta tetramer = complex of LOC104418096, LOC104425494, Homologues of POLD3, Ghost homologue of POLD4
  Homologues of POLD3 = any of EUGRSUZ_F01317, LOC104448554
  Processive complex = complex of DNA polymerase delta tetramer, RNA primer:DNA primer:origin duplex:PCNA homotrimer
Leads on, in another pathway, to: Formation of Okazaki fragments

Genes (14): EUGRSUZ_A02136, EUGRSUZ_F01317, LOC104415662, LOC104418096, LOC104421373, LOC104422418, LOC104425494, LOC104433642, LOC104441792, LOC104443285, LOC104448554, LOC104450918, LOC104450925, LOC104457116

Pathway: Leading strand synthesis
Plant Reactome R-EGR-9675815

Parent pathway: DNA strand Elongation